A KEGG organism pathway
Organism: Phyllostomus discolor (pale spear-nosed bat) (Eukaryotes > Animals > Mammals > Chiroptera)
Projected from a reference pathway through KEGG orthologs, so not all of it need apply to this organism.

Interactions and regulation (reference wiring, genes placed by orthology)
  Key: -> activation, -| inhibition, => induced expression, =| repressed expression, --- binding, -+- dissociation, ..> indirect effect, -/- lost interaction, ... state change.
  NTNG1 --- LRRC4C
  NTN1 -> DCC; the complex of DCC + UNC5C group (UNC5C, UNC5B, UNC5D, UNC5A)
  DCC -> PLCG1/PLCG2
  DCC -> PTK2 (phosphorylation)
  DCC --- NCK1
  NCK1 --- PAK1 group (PAK1, PAK2, PAK3, PAK4, PAK5, PAK6, 114505396 [PAK1])
  PTK2 -> FYN; SRC
  SRC -> RAC1/RAC2/RAC3; CDC42/114507316 [CDC42]
  CDC42/114507316 [CDC42] -> PAK1 group; ABLIM2/ABLIM1/ABLIM3
  RAC1/RAC2/RAC3 -> PAK1 group; ABLIM2/ABLIM1/ABLIM3
  FYN -> RAC1/RAC2/RAC3; CDC42/114507316 [CDC42]
  FYN -| RHOA/114502952 [RHOA]
  RHOA/114502952 [RHOA] -> ROCK1/ROCK2
  PLCG1/PLCG2 -> Calcium cation (indirect effect)
  Calcium cation -> PPP3CA group (PPP3CA, PPP3CB, PPP3CC, PPP3R1, PPP3R2)
  PPP3CA group -> NFATC2/NFATC3/NFATC4 (dephosphorylation)
  NTNG2 --- LRRC4
  RGMA -> NEO1
  NEO1 -> PTK2
  NEO1 --- ARHGEF12
  PTK2 -> RHOA/114502952 [RHOA] (indirect effect)
  ROCK1/ROCK2 -> MYL5 group (MYL5, MYL9, 114506571 [MYL12], 114506695 [MYL12]) (phosphorylation)
  PTK2 -> DCC; UNC5C group (phosphorylation)
  UNC5C group --- PTPN11
  SRC -> DCC; UNC5C group (phosphorylation)
  EFNA4 group (EFNA4, EFNA1, EFNA3, EFNA5, EFNA2) -> RASA1; FYN; EPHA1 group (EPHA1, EPHA2, EPHA3, EPHA4, EPHA5, EPHA6, EPHA7, EPHA8)
  EPHA1 group -> ABL1; RASA1; NGEF
  NGEF -> RHOA/114502952 [RHOA]
  NGEF -| RAC1/RAC2/RAC3; CDC42/114507316 [CDC42]
  RASA1 -| HRAS/KRAS/NRAS
  HRAS/KRAS/NRAS -> MAPK3/MAPK1 (indirect effect)
  ABL1 -> ENAH
  EFNB1/EFNB2/EFNB3 -> NCK2; EPHB1 group (EPHB1, EPHB2, EPHB3, EPHB4, EPHB6)
  EFNB1/EFNB2/EFNB3 --- RGS3
  RGS3 -| GNAI3/GNAI2/GNAI1
  NCK2 -> PTK2
  EPHB1 group -> ABL1; RASA1; NGEF
  CXCL12 -> CXCR4
  CXCR4 -> GNAI3/GNAI2/GNAI1
  SLIT1 -> ROBO2; ROBO1
  ROBO1 -> SRGAP3/SRGAP2/SRGAP1; the complex of NCK2 + PAK1 group
  the complex of NCK2 + PAK1 group -> RAC1/RAC2/RAC3
  SRGAP3/SRGAP2/SRGAP1 -| CDC42/114507316 [CDC42]
  ROBO2 -> SRGAP3/SRGAP2/SRGAP1; the complex of NCK2 + PAK1 group
  SLIT2 -> ROBO2; ROBO1
  ROBO3 -| ROBO1
  ABL1 -> ENAH; ROBO2; ROBO1 (phosphorylation)
  PAK1 group --- NCK2
  SEMA3F group (SEMA3F, SEMA3B, SEMA3G, SEMA3A, SEMA3D, SEMA3C, SEMA3E) -> NRP1
  L1CAM -> NRP1
  FES -> PLXNA3 group (PLXNA3, PLXNA1, PLXNA4, PLXNA2); DPYSL2 (phosphorylation)
  PLXNA3 group -> RAC1/RAC2/RAC3
  PLXNA3 group --- RND1; NRP1
  PAK1 group -> LIMK1/LIMK2 (phosphorylation)
  LIMK1/LIMK2 -| CFL2 group (CFL2, CFL1, 114505542 [CFL], 114505677 [CFL]) (phosphorylation)
  RND1 -| RHOA/114502952 [RHOA]
  FYN -> PLXNA3 group; CDK5 (phosphorylation)
  CDK5 -> DPYSL2 (phosphorylation)
  RHOD -| RND1
  RHOD --- PLXNA3 group
  GSK3B -> DPYSL2 (phosphorylation)
  SEMA4B group (SEMA4B, SEMA4A, SEMA4G, SEMA4C, SEMA4F, SEMA4D) -> PLXNB1/PLXNB3/PLXNB2
  PLXNB1/PLXNB3/PLXNB2 -| RAC1/RAC2/RAC3; RRAS
  PLXNB1/PLXNB3/PLXNB2 --- MET; RND1; ARHGEF12
  RRAS -> RHOA/114502952 [RHOA]
  RHOA/114502952 [RHOA] -> RAF1 (indirect effect)
  ARHGEF12 -> RHOA/114502952 [RHOA]
  RND1 -> RHOA/114502952 [RHOA]
  SEMA7A -> PLXNC1; ITGB1
  ITGB1 -> PTK2 (indirect effect)
  PTK2 -> MAPK3/MAPK1 (indirect effect)
  SHH -> PTCH1; BOC
  PTCH1 -> SMO
  SMO -> PRKCA
  SMO -> Calcium cation (indirect effect)
  Calcium cation -> PRKCA
  PRKCA -> ILK (phosphorylation)
  BOC -> SMO
  SMO -> FYN/SRC (phosphorylation, indirect effect)
  WNT5A/WNT5B -> FZD3; RYK
  RYK -> Calcium cation (indirect effect)
  Calcium cation -> CAMK2B group (CAMK2B, CAMK2G, CAMK2D, CAMK2A)
  FZD3 -> Calcium cation (indirect effect)
  WNT4 -> FZD3
  FZD3 -> PIK3CA group (PIK3CA, PIK3CD, PIK3CB, PIK3R3, PIK3R1, PIK3R2) (indirect effect)
  PIK3CA group -> PDPK1 (indirect effect)
  PDPK1 -> the complex of PRKCZ + PARD6A/PARD6G/PARD6B + PARD3 (indirect effect)
  the complex of PRKCZ + PARD6A/PARD6G/PARD6B + PARD3 -| GSK3B (phosphorylation)
  the complex of BMP7 + GDF7 -> the complex of BMPR1B + BMPR2
  the complex of BMPR1B + BMPR2 -> LIMK1
  LIMK1 -| CFL2 group (phosphorylation)
  TRPC1 group (TRPC1, TRPC3, TRPC4, TRPC6) -> BMPR2
  PPP3CA group -> SSH3/SSH2/SSH1
  SSH3/SSH2/SSH1 -> CFL2 group (dephosphorylation)
  PARD3 --- the complex of PRKCZ + PARD6A/PARD6G/PARD6B

Genes
  WNT4 (114496757): protein Wnt-4 [K00408]
  WNT5A (114501285): protein Wnt-5a isoform X1 [K00444]
  WNT5B (114513012): protein Wnt-5b isoform X1 [K00444]
  PIK3CA (114490993): LOW QUALITY PROTEIN: phosphatidylinositol 4,5-bisphosphate 3-kinase catalytic subunit alpha isoform [K00922; EC 2.7.1.153]
  PIK3CD (114497407): phosphatidylinositol 4,5-bisphosphate 3-kinase catalytic subunit delta isoform isoform X1 [K00922; EC 2.7.1.153]
  PIK3CB (114501452): phosphatidylinositol 4,5-bisphosphate 3-kinase catalytic subunit beta isoform isoform X1 [K00922; EC 2.7.1.153]
  PLCG1 (114506303): LOW QUALITY PROTEIN: 1-phosphatidylinositol 4,5-bisphosphate phosphodiesterase gamma-1 [K01116; EC 3.1.4.11]
  CDK5 (114507734): LOW QUALITY PROTEIN: cyclin-dependent-like kinase 5 [K02090; EC 2.7.11.22]
  FZD3 (114503070): frizzled-3 isoform X1 [K02329]
  PIK3R3 (114496100): phosphatidylinositol 3-kinase regulatory subunit gamma isoform X1 [K02649]
  PIK3R1 (114501063): phosphatidylinositol 3-kinase regulatory subunit alpha isoform X1 [K02649]
  PIK3R2 (114502559): phosphatidylinositol 3-kinase regulatory subunit beta [K02649]
  PRKCA (114502829): protein kinase C alpha type [K02677; EC 2.7.11.13]
  HRAS (114499504): GTPase HRas isoform X2 [K02833]
  GSK3B (114490568): glycogen synthase kinase-3 beta isoform X1 [K03083; EC 2.7.11.26]
  CXCR4 (114494698): C-X-C chemokine receptor type 4 [K04189]
  PARD3 (114492546): partitioning defective 3 homolog isoform X6 [K04237]
  PPP3CA (114492341): serine/threonine-protein phosphatase 2B catalytic subunit alpha isoform isoform X1 [K04348; EC 3.1.3.16]
  PPP3CB (114497754): serine/threonine-protein phosphatase 2B catalytic subunit beta isoform isoform X4 [K04348; EC 3.1.3.16]
  PPP3CC (114503003): serine/threonine-protein phosphatase 2B catalytic subunit gamma isoform isoform X2 [K04348; EC 3.1.3.16]
  RASA1 (114509984): ras GTPase-activating protein 1 [K04352]
  RAF1 (114501905): RAF proto-oncogene serine/threonine-protein kinase [K04366; EC 2.7.11.1]
  MAPK3 (114496946): mitogen-activated protein kinase 3 [K04371; EC 2.7.11.24]
  MAPK1 (114510156): mitogen-activated protein kinase 1 [K04371; EC 2.7.11.24]
  RAC1 (114509515): ras-related C3 botulinum toxin substrate 1 isoform X1 [K04392]
  CDC42 (114496144): cell division control protein 42 homolog isoform X1 [K04393]
  114507316: LOW QUALITY PROTEIN: cell division control protein 42 homolog [K04393]
  PAK1 (114498660): serine/threonine-protein kinase PAK 1 [K04409; EC 2.7.11.1]
  114505396: serine/threonine-protein kinase PAK 1-like [K04409; EC 2.7.11.1]
  PAK2 (114491113): serine/threonine-protein kinase PAK 2 [K04410; EC 2.7.11.1]
  RHOA (114501483): transforming protein RhoA [K04513]
  114502952: transforming protein RhoA-like [K04513]
  ROCK1 (114506701): rho-associated protein kinase 1 isoform X1 [K04514; EC 2.7.11.39]
  CAMK2B (114490227): calcium/calmodulin-dependent protein kinase type II subunit beta isoform X1 [K04515; EC 2.7.11.17]
  CAMK2G (114497712): calcium/calmodulin-dependent protein kinase type II subunit gamma isoform X1 [K04515; EC 2.7.11.17]
  CAMK2D (114502936): calcium/calmodulin-dependent protein kinase type II subunit delta isoform X3 [K04515; EC 2.7.11.17]
  CAMK2A (114509628): calcium/calmodulin-dependent protein kinase type II subunit alpha isoform X1 [K04515; EC 2.7.11.17]
  GNAI3 (114488966): guanine nucleotide-binding protein G(i) subunit alpha [K04630]
  GNAI2 (114501423): guanine nucleotide-binding protein G(i) subunit alpha-2 [K04630]
  GNAI1 (114507572): guanine nucleotide-binding protein G(i) subunit alpha-1 [K04630]
  BMPR2 (114495333): bone morphogenetic protein receptor type-2 isoform X1 [K04671; EC 2.7.11.30]
  TRPC1 (114491035): transient receptor potential cation channel subfamily C member 1 [K04964]
  TRPC3 (114503037): transient receptor potential cation channel subfamily C member 3 [K04966]
  TRPC4 (114508663): transient receptor potential cation channel subfamily C member 4 [K04967]
  TRPC6 (114500762): transient receptor potential cation channel subfamily C member 6 [K04969]
  MET (114507559): hepatocyte growth factor receptor [K05099; EC 2.7.10.1]
  EPHA1 (114508033): ephrin type-A receptor 1 [K05102; EC 2.7.10.1]
  EPHA2 (114497190): ephrin type-A receptor 2 isoform X2 [K05103; EC 2.7.10.1]
  EPHA3 (114490484): ephrin type-A receptor 3 isoform X1 [K05104; EC 2.7.10.1]
  EPHA4 (114493846): ephrin type-A receptor 4 isoform X1 [K05105; EC 2.7.10.1]
  EPHA5 (114493119): ephrin type-A receptor 5 isoform X1 [K05106; EC 2.7.10.1]
  EPHA6 (114490435): ephrin type-A receptor 6 isoform X1 [K05107; EC 2.7.10.1]
  EPHA7 (114495393): ephrin type-A receptor 7 isoform X1 [K05108; EC 2.7.10.1]
  EPHA8 (114496750): ephrin type-A receptor 8 [K05109; EC 2.7.10.1]
  EPHB1 (114501930): ephrin type-B receptor 1 isoform X1 [K05110; EC 2.7.10.1]
  EPHB2 (114496590): ephrin type-B receptor 2 isoform X1 [K05111; EC 2.7.10.1]
  EPHB3 (114489481): ephrin type-B receptor 3 isoform X3 [K05112; EC 2.7.10.1]
  EPHB4 (114493902): ephrin type-B receptor 4 isoform X1 [K05113; EC 2.7.10.1]
  EPHB6 (114507584): ephrin type-B receptor 6 [K05114; EC 2.7.10.1]
  RYK (114501642): tyrosine-protein kinase RYK isoform X2 [K05128; EC 2.7.10.1]
  EFNA4 (114488819): ephrin-A4 isoform X1 [K05462]
  EFNA1 (114489065): ephrin-A1 [K05462]
  EFNA3 (114489207): ephrin-A3 isoform X1 [K05462]
  EFNA5 (114493256): ephrin-A5 isoform X1 [K05462]
  EFNA2 (114504216): ephrin-A2 [K05462]
  EFNB1 (114504675): ephrin-B1 [K05463]
  EFNB2 (114508365): ephrin-B2 [K05463]
  EFNB3 (114514973): ephrin-B3 isoform X1 [K05463]
  FYN (114493972): tyrosine-protein kinase Fyn isoform X1 [K05703; EC 2.7.10.2]
  SRC (114506489): proto-oncogene tyrosine-protein kinase Src isoform X1 [K05704; EC 2.7.10.2]
  ITGB1 (114493428): integrin beta-1 [K05719]
  PTK2 (114514474): focal adhesion kinase 1 isoform X9 [K05725; EC 2.7.10.2]
  PAK3 (114504769): serine/threonine-protein kinase PAK 3 isoform X1 [K05733; EC 2.7.11.1]
  PAK4 (114511150): serine/threonine-protein kinase PAK 4 isoform X1 [K05734; EC 2.7.11.1]
  PAK6 (114493363): serine/threonine-protein kinase PAK 6 [K05735; EC 2.7.11.1]
  PAK5 (114507070): serine/threonine-protein kinase PAK 5 [K05736; EC 2.7.11.1]
  LIMK1 (114497639): LIM domain kinase 1 isoform X1 [K05743; EC 2.7.11.1]
  LIMK2 (114509199): LIM domain kinase 2 isoform X2 [K05744; EC 2.7.11.1]
  ENAH (114512290): protein enabled homolog isoform X3 [K05746]
  CFL2 (114491739): cofilin-2 isoform X1 [K05765]
  CFL1 (114499636): cofilin-1 [K05765]
  114505542: LOW QUALITY PROTEIN: cofilin-1-like [K05765]
  114505677: LOW QUALITY PROTEIN: cofilin-1-like [K05765]
  SSH3 (114499724): protein phosphatase Slingshot homolog 3 isoform X2 [K05766; EC 3.1.3.16, 3.1.3.48]
  SSH2 (114504086): protein phosphatase Slingshot homolog 2 isoform X2 [K05766; EC 3.1.3.16, 3.1.3.48]
  SSH1 (114509834): protein phosphatase Slingshot homolog 1 isoform X1 [K05766; EC 3.1.3.16, 3.1.3.48]
  PLCG2 (114488244): 1-phosphatidylinositol 4,5-bisphosphate phosphodiesterase gamma-2 isoform X2 [K05859; EC 3.1.4.11]
  PARD6A (114488206): partitioning defective 6 homolog alpha isoform X1 [K06093]
  PARD6G (114506469): partitioning defective 6 homolog gamma [K06093]
  PARD6B (114506714): partitioning defective 6 homolog beta [K06093]
  PTCH1 (114512586): patched 1 [K06225]
  SMO (114507641): smoothened [K06226]
  PPP3R1 (114498589): calcineurin subunit B type 1 isoform X1 [K06268]
  PPP3R2 (114512239): calcineurin subunit B type 2 [K06268]
  ILK (114500412): integrin-linked protein kinase isoform X1 [K06272; EC 2.7.11.1]
  PDPK1 (114495251): 3-phosphoinositide-dependent protein kinase 1 isoform X1 [K06276; EC 2.7.11.1]
  SEMA4B (114488566): semaphorin 4 [K06521]
  SEMA4A (114489206): semaphorin 4 [K06521]
  SEMA4G (114496297): semaphorin 4 [K06521]
  SEMA4C (114499274): semaphorin 4 [K06521]
  SEMA4F (114500791): semaphorin 4 [K06521]
  SEMA4D (114512554): semaphorin 4 [K06521]
  SEMA7A (114493026): semaphorin 7 [K06529]
  L1CAM (114505017): neural cell adhesion molecule L1 isoform X4 [K06550]
  PLXNC1 (114512989): plexin C [K06572]
  ABL1 (114508748): tyrosine-protein kinase ABL1 isoform X1 [K06619; EC 2.7.10.2]
  NRP1 (114491428): neuropilin 1 [K06724]
  ROBO1 (114491058): roundabout, axon guidance receptor 1 [K06753]
  ROBO2 (114488199): roundabout homolog 2 isoform X4 [K06754]
  ROBO3 (114510221): roundabout, axon guidance receptor 3 [K06755]
  DCC (114506614): deleted in colorectal carcinoma [K06765]
  NEO1 (114491806): LOW QUALITY PROTEIN: neogenin [K06766]
  PLXNA3 (114505062): plexin A [K06820]
  PLXNA1 (114507056): plexin A [K06820]
  PLXNA4 (114507578): plexin A [K06820]
  PLXNA2 (114512035): plexin A [K06820]
  PLXNB1 (114501704): plexin B [K06821]
  PLXNB3 (114504612): plexin B [K06821]
  PLXNB2 (114512776): plexin B [K06821]
  SLIT1 (114496364): slit 1 [K06838]
  SLIT2 (114492837): slit 2 [K06839]
  SEMA3F (114501405): semaphorin 3 [K06840]
  SEMA3B (114501407): semaphorin 3 [K06840]
  SEMA3G (114502126): semaphorin 3 [K06840]
  SEMA3A (114507566): semaphorin 3 [K06840]
  SEMA3D (114507707): semaphorin 3 [K06840]
  SEMA3C (114507792): semaphorin 3 [K06840]
  SEMA3E (114507841): semaphorin 3 [K06840]
  SEMA5B (114490626): semaphorin 5 [K06841]
  SEMA5A (114499118): semaphorin 5 [K06841]
  SEMA6C (114489051): semaphorin 6 [K06842]
  SEMA6A (114491090): semaphorin 6 [K06842]
  SEMA6D (114491699): semaphorin 6 [K06842]
  SEMA6B (114502814): semaphorin 6 [K06842]
  NTN1 (114515076): netrin 1 [K06843]
  TBC1D24 (114495227): netrin 3 [K06844]
  NTN4 (114512673): netrin 4 [K06845]
  PTPN11 (114509670): tyrosine-protein phosphatase non-receptor type 11 isoform X2 [K07293; EC 3.1.3.48]
  NCK1 (114501465): NCK adaptor protein 1 [K07365]
  ABLIM2 (114489910): actin-binding LIM protein [K07520]
  ABLIM1 (114496508): actin-binding LIM protein [K07520]
  ABLIM3 (114509534): actin-binding LIM protein [K07520]
  UNC5C (114493046): netrin receptor unc-5 [K07521]
  UNC5B (114497192): netrin receptor unc-5 [K07521]
  UNC5D (114508933): netrin receptor unc-5 [K07521]
  UNC5A (114509910): netrin receptor unc-5 [K07521]
  NTNG1 (114488920): netrin-G1 isoform X4 [K07522]
  LRRC4C (114499665): leucine-rich repeat-containing protein 4C [K07523]
  RGS3 (114496192): regulator of G-protein signalling 3 [K07524]
  NGEF (114495641): neuronal guanine nucleotide exchange factor [K07525]
  SRGAP3 (114501560): SLIT-ROBO Rho GTPase activating protein [K07526]
  SRGAP2 (114511967): SLIT-ROBO Rho GTPase activating protein [K07526]
  SRGAP1 (114513320): SLIT-ROBO Rho GTPase activating protein [K07526]
  FES (114488522): tyrosine-protein kinase Fes/Fps [K07527; EC 2.7.10.2]
  DPYSL2 (114502346): dihydropyrimidinase-related protein 2 [K07528]
  RHOD (114499921): Ras homolog gene family, member D [K07530]
  RND1 (114513769): Rho family GTPase 1 [K07531]
  ARHGEF12 (114498755): rho guanine nucleotide exchange factor 12 isoform X1 [K07532]
  KRAS (114512682): GTPase KRas isoform X1 [K07827]
  NRAS (114489186): GTPase NRas [K07828]
  RRAS (114511018): ras-related protein R-Ras [K07829]
  RAC2 (114513229): ras-related C3 botulinum toxin substrate 2 [K07860]
  RAC3 (114503040): ras-related C3 botulinum toxin substrate 3 isoform X1 [K07861]
  CXCL12 (114496379): stromal cell-derived factor 1 isoform X1 [K10031]
  SHH (114507829): sonic hedgehog protein [K11988]
  MYL5 (114489931): myosin light chain 5 isoform X1 [K12753]
  MYL9 (114506335): myosin regulatory light polypeptide 9 [K12755]
  114506571: myosin regulatory light polypeptide 9 isoform X2 [K12757]
  114506695: myosin regulatory light chain 12B [K12757]
  BMPR1B (114493021): bone morphogenetic protein receptor type-1B [K13578; EC 2.7.11.30]
  LRRC4 (114507541): leucine-rich repeat-containing protein 4 [K16351]
  NTNG2 (114501862): netrin-G2 isoform X1 [K16359]
  BMP7 (114506405): bone morphogenetic protein 7 [K16621]
  NFATC2 (114506923): nuclear factor of activated T-cells, cytoplasmic 2 isoform X2 [K17332]
  NFATC3 (114488255): nuclear factor of activated T-cells, cytoplasmic 3 isoform X1 [K17333]
  NFATC4 (114491690): nuclear factor of activated T-cells, cytoplasmic 4 [K17334]
  ROCK2 (114498743): rho-associated protein kinase 2 isoform X1 [K17388; EC 2.7.11.39]
  PRKCZ (114496467): protein kinase C zeta type isoform X1 [K18952; EC 2.7.11.13]
  NCK2 (114500283): NCK adaptor protein 2 [K19862]
  GDF7 (114500903): growth/differentiation factor 7 [K20013]
  BOC (114490457): brother of CDO [K20020]
  RGMA (114488621): repulsive guidance molecule A [K23096]

The pathway described above: Axon guidance - Phyllostomus discolor (pale spear-nosed bat)
KEGG pathway pdic04360
Class: Organismal Systems > Development and regeneration
